Organism: Mycobacterium uberis. Proteins placed by automatic annotation (unreviewed entries).

Sub-pathway: 5-phospho-alpha-D-ribose 1-diphosphate from D-ribose 5-phosphate (route I)
Step 1 of 1: ribose-phosphate diphosphokinase (EC 2.7.6.1). Genes: prs (MUBE_04310, A0A3E1HJ08)
  D-ribose 5-phosphate + ATP = 5-phospho-alpha-D-ribose 1-diphosphate + AMP + H(+) [RHEA:15609]

Pathway: 5-phospho-alpha-D-ribose 1-diphosphate biosynthesis (metabolic intermediate biosynthesis) in Mycobacterium uberis.
